Organism: Marchantia polymorpha
Source: MapMan bin assignment (PLAZA 5.0)

Subunit c (1):
Mapoly3785s0001

Subunit d (1):
Mapoly0022s0127

Subunit g (1):
Mapoly0078s0023

Subunit ATP6 (1):
Mapoly0041s0112

MapMan bin: Cellular respiration > oxidative phosphorylation > ATP synthase complex > membrane MF0 subcomplex
Identifier: 2.4.6.1
Parent bin: Cellular respiration > oxidative phosphorylation > ATP synthase complex
Child terms with annotated genes: Cellular respiration > oxidative phosphorylation > ATP synthase complex > membrane MF0 subcomplex > subunit c (1); Cellular respiration > oxidative phosphorylation > ATP synthase complex > membrane MF0 subcomplex > subunit d (1); Cellular respiration > oxidative phosphorylation > ATP synthase complex > membrane MF0 subcomplex > subunit g (1); Cellular respiration > oxidative phosphorylation > ATP synthase complex > membrane MF0 subcomplex > subunit ATP6 (1)
